Gut microbiome atlas model msp_1077: Glycolysis / Gluconeogenesis
Organism: unclassified Lachnospiraceae (metagenomic species pangenome msp_1077)
17 reactions.
The model file names no subsystems; reactions are grouped by the subsystem or pathway that their identifiers have in BiGG, VMH, KEGG or MetaCyc, so a group may be only a fragment of its pathway.

reaction | equation | compartment | EC | gene rule | PMID
rxn00247: ATP:oxaloacetate carboxy-lyase (transphosphorylating) | ATP + Oxaloacetate + H+ -> ADP + CO2 + Phosphoenolpyruvate | cytosol | 4.1.1.49 | - | -
rxn00148: ATP:pyruvate O2-phosphotransferase | ADP + Phosphoenolpyruvate -> ATP + Pyruvate | cytosol | 2.7.1.40 | - | -
rxn00011: pyruvate:thiamin diphosphate acetaldehydetransferase | Pyruvate + TPP + H+ -> CO2 + 2-Hydroxyethyl-ThPP | cytosol | 1.2.4.1, 2.2.1.6, 4.1.1.1 | - | -
rxn13974: pyruvate:ferredoxin 2-oxidoreductase (CoA-acetylating) | CoA + Pyruvate + 2 Oxidizedferredoxin -> CO2 + Acetyl-CoA + 2 H+ + 2 Reducedferredoxin | cytosol | 1.2.7.1 | - | -
rxn00459: 2-Phospho-D-glycerate hydro-lyase | 2-Phospho-D-glycerate <-> H2O + Phosphoenolpyruvate | cytosol | 4.2.1.11 | - | -
rxn00506: Acetaldehyde:NAD+ oxidoreductase | H2O + NAD + Acetaldehyde -> NADH + Acetate + 2 H+ | cytosol | 1.2.1.3, 1.2.1.5 | - | -
rxn00704: alpha-D-Glucose 1-phosphate 1,6-phosphomutase | Glucose-1-phosphate <-> D-glucose-6-phosphate | cytosol | 5.4.2.2, 5.4.2.5 | - | -
rxn01977: alpha-D-Glucose 6-phosphate ketol-isomerase | D-glucose-6-phosphate <-> beta-D-Glucose 6-phosphate | cytosol | 5.1.3.15, 5.3.1.9 | - | -
rxn02380: beta-D-Glucose 6-phosphate ketol-isomerase | beta-D-Glucose 6-phosphate <-> D-fructose-6-phosphate | cytosol | 5.3.1.9 | - | -
rxn00747: D-Glyceraldehyde-3-phosphate ketol-isomerase | Glyceraldehyde3-phosphate <-> Glycerone-phosphate | cytosol | 5.3.1.1 | - | -
rxn00781: D-Glyceraldehyde-3-phosphate:NAD+ oxidoreductase(phosphorylating) | NAD + Phosphate + Glyceraldehyde3-phosphate <-> NADH + 1,3-Bisphospho-D-glycerate | cytosol | 1.2.1.12, 1.2.1.13, 1.2.1.59 | - | -
rxn01100: ATP:3-phospho-D-glycerate 1-phosphotransferase | ADP + 1,3-Bisphospho-D-glycerate -> ATP + H+ + 3-Phosphoglycerate | cytosol | 2.7.2.3 | - | -
rxn01106: 2-Phospho-D-glycerate 2,3-phosphomutase | 2-Phospho-D-glycerate <-> 3-Phosphoglycerate | cytosol | 5.4.2.1, 5.4.2.4 | - | -
rxn01171: alpha-D-Glucose 1-epimerase | D-Glucose <-> beta-D-Glucose | cytosol | 5.1.3.3 | - | -
rxn06231: Protein-N(pai)-phosphohistidine:sugar N(pai)-phosphotransferase | D-Glucose + H+ + Protein N-pros-phosphohistidine -> D-glucose-6-phosphate + Protein histidine | cytosol | 2.7.1.69 | - | -
rxn06678: Protein-N(pai)-phosphohistidine:sugar N(pai)-phosphotransferase | H+ + Salicin + Protein N-pros-phosphohistidine -> Salicin-6P + Protein histidine | cytosol | 2.7.1.69 | - | -
rxn06860: Protein-N(pai)-phosphohistidine:sugar N(pai)-phosphotransferase | H+ + Ursin + Protein N-pros-phosphohistidine -> Arbutin-6P + Protein histidine | cytosol | 2.7.1.69 | - | -